NAD(+) biosynthesis in Paenibacillus riograndensis

Class: Cofactor biosynthesis. Proteins placed by automatic annotation (unreviewed entries).

Sub-pathway: iminoaspartate from L-aspartate (oxidase route)
Step 1 of 1: L-aspartate oxidase (EC 1.4.3.16). Genes: AMQ84_03295 (A0A132UAA3)
  L-aspartate + O2 = iminosuccinate + H2O2 [RHEA:25876]

Sub-pathway: nicotinate D-ribonucleotide from nicotinate
Step 1 of 1: nicotinate phosphoribosyltransferase (EC 6.3.4.21). Genes: AMQ84_24455 (A0A132TMN9)
  5-phospho-alpha-D-ribose 1-diphosphate + nicotinate + ATP + H2O = nicotinate beta-D-ribonucleotide + ADP + phosphate + diphosphate [RHEA:36163]

Sub-pathway: quinolinate from iminoaspartate
Step 1 of 1: quinolinate synthase (EC 2.5.1.72). Genes: nadA (AMQ84_03290, A0A132UAP2)
  iminosuccinate + dihydroxyacetone phosphate = quinolinate + phosphate + 2 H2O + H(+) [RHEA:25888]

Sub-pathway: nicotinate D-ribonucleotide from quinolinate
Step 1 of 1: nicotinate-nucleotide diphosphorylase (carboxylating) (EC 2.4.2.19). Genes: AMQ84_03300 (A0A132UAL6)
  nicotinate beta-D-ribonucleotide + CO2 + diphosphate = quinolinate + 5-phospho-alpha-D-ribose 1-diphosphate + 2 H(+) [RHEA:12733]

Sub-pathway: deamido-NAD(+) from nicotinate D-ribonucleotide
Step 1 of 1: nicotinate-nucleotide adenylyltransferase (EC 2.7.7.18). Genes: nadD (AMQ84_15260, A0A132TYF1)
  nicotinate beta-D-ribonucleotide + ATP + H(+) = deamido-NAD(+) + diphosphate [RHEA:22860]

Sub-pathway: NAD(+) from deamido-NAD(+) (L-Gln route)
Step 1 of 1: NAD(+) synthase (glutamine-hydrolyzing) (EC 6.3.5.1). Genes: nadE (AMQ84_02680, A0A132UAR1)
  deamido-NAD(+) + L-glutamine + ATP + H2O = L-glutamate + AMP + diphosphate + NAD(+) + H(+) [RHEA:24384]

Sub-pathway: NAD(+) from deamido-NAD(+) (ammonia route)
Step 1 of 1: NAD(+) synthase (EC 6.3.1.5). Genes: nadE (AMQ84_14720, A0A132TZL5)
  deamido-NAD(+) + NH4(+) + ATP = AMP + diphosphate + NAD(+) + H(+) [RHEA:21188]
